2754725.3 (emmamglass/ProbioticsAndWomensHealth): Selenocompound metabolism
Organism: Corynebacterium incognitum
5 reactions and 16 genes.
The model file names no subsystems; reactions are grouped by the subsystem or pathway that their identifiers have in BiGG, VMH, KEGG or MetaCyc, so a group may be only a fragment of its pathway.
Identifiers like mai:MICA_2054 are KEGG genes, often of other species, which seem to stand in for this genome's matching genes.

1. ATP:selenate adenylyltransferase (rxn23129_c), EC 2.7.7.4
   Selenate + ATP <=> PPi + Adenylylselenate  (cytosol)
   Genes: mai:MICA_2054 or xau:Xaut_1400 or bbt:BBta_6984 or fer:FNB15_04195 or ccg:CCASEI_12980 or alus:STSP2_00020 or pht:BLM14_12880 or cee:CENDO_10385

2. Selenocystathionine L-homocysteine-lyase (deaminating) (rxn03379_c), EC 4.4.1.8
   Selenocystathionine + H2O <=> Selenohomocysteine + NH3 + Pyruvate  (cytosol)
   Genes: csp:WM42_2117

3. 5-methyltetrahydropteroyltri-L-glutamate:L-selenohomocysteine Se-methyltransferase (rxn16206_c), EC 2.1.1.13, 2.1.1.14
   5-Methyltetrahydropteroyltri-L-glutamate + Selenohomocysteine <=> Tetrahydropteroyltri-L-glutamate + Selenomethionine  (cytosol)
   Genes: csx:CSING_00105

4. Hydrogen selenide:NADP+ oxidoreductase (rxn32752_c), EC 1.8.1.-, 1.8.1.9
   Selenite + 3 NADPH + 4 H+ <=> Selenide + 3 H2O + 3 NADP  (cytosol)
   Genes: tfa:BW733_11380 or camu:CA2015_1653 or cceu:CBR64_10230 or nad:NCTC11293_04798 or car:cauri_2530 or mgi:Mflv_0987

5. methaneselenol:NADP+ oxidoreductase (rxn16213_c), EC 1.8.1.9
   Methylselenic acid + 2 NADPH + 3 H+ <=> Methaneselenol + 2 H2O + 2 NADP  (cytosol)
   Genes: tfa:BW733_11380 or camu:CA2015_1653 or cceu:CBR64_10230 or nad:NCTC11293_04798 or car:cauri_2530 or mgi:Mflv_0987

Genes: mai:MICA_2054, xau:Xaut_1400, bbt:BBta_6984, fer:FNB15_04195, ccg:CCASEI_12980, alus:STSP2_00020, pht:BLM14_12880, cee:CENDO_10385, csp:WM42_2117, tfa:BW733_11380, camu:CA2015_1653, cceu:CBR64_10230, nad:NCTC11293_04798, car:cauri_2530, mgi:Mflv_0987, csx:CSING_00105